L-homocysteine biosynthesis in Haloarcula salinisoli

Class: Amino-acid biosynthesis. Proteins placed by automatic annotation (unreviewed entries).

Sub-pathway: L-homocysteine from S-adenosyl-L-homocysteine
Step 1 of 1: adenosylhomocysteinase (EC 3.13.2.1). Genes: ahcY (EGD98_11335, A0A8J7YJ41)
  S-adenosyl-L-homocysteine + H2O = L-homocysteine + adenosine [RHEA:21708]
